Organism: Nakamurella panacisegetis. Proteins placed by automatic annotation (unreviewed entries).

Member: pyridoxal 5'-phosphate synthase (glutamine hydrolyzing) (EC 4.3.3.6). Genes: pdxS (SAMN04515671_0366, A0A1H0I5C0)
  aldehydo-D-ribose 5-phosphate + D-glyceraldehyde 3-phosphate + L-glutamine = pyridoxal 5'-phosphate + L-glutamate + phosphate + 3 H2O + H(+) [RHEA:31507]
Member: pyridoxal 5'-phosphate synthase (glutamine hydrolyzing) (EC 4.3.3.6); glutaminase (EC 3.5.1.2). Genes: pdxT (SAMN04515671_0365, A0A1H0I5X3)
  aldehydo-D-ribose 5-phosphate + D-glyceraldehyde 3-phosphate + L-glutamine = pyridoxal 5'-phosphate + L-glutamate + phosphate + 3 H2O + H(+) [RHEA:31507]
  L-glutamine + H2O = L-glutamate + NH4(+) [RHEA:15889]

Pathway: pyridoxal 5'-phosphate biosynthesis (cofactor biosynthesis) in Nakamurella panacisegetis.
